A KEGG organism pathway
Organism: Corynebacterium lehmanniae WGS1525
Derived from the reference map by orthology, which does not show that the pathway is active here.
Only part of this genome's gene assignments is listed here.

Reactions
* L-Asparaginyl-tRNA(Asn) => L-Aspartyl-tRNA(Asn). L-Asparaginyl-tRNA(Asn) + L-Glutamate + Orthophosphate + ADP <=> L-Aspartyl-tRNA(Asn) + L-Glutamine + ATP + H2O (R04212, EC 6.3.5.6). Catalysed by aspartyl-tRNA(Asn)/glutamyl-tRNA(Gln) amidotransferase subunit B: gatB (ACF3NP_04900).
* Glutaminyl-tRNA => L-Glutamyl-tRNA(Gln). Glutaminyl-tRNA + L-Glutamate + Orthophosphate + ADP <=> L-Glutamyl-tRNA(Gln) + L-Glutamine + ATP + H2O (R03905, EC 6.3.5.7). Catalysed by aspartyl-tRNA(Asn)/glutamyl-tRNA(Gln) amidotransferase subunit B: gatB.
* L-Glutamate => L-Glutamyl-tRNA(Glu). tRNA(Glu) + L-Glutamate + ATP <=> L-Glutamyl-tRNA(Glu) + Diphosphate + AMP (R05578, EC 6.1.1.17). Catalysed by glutamyl-tRNA synthetase: gltX (ACF3NP_04800), gluQRS (ACF3NP_09585).

Name of this pathway: Aminoacyl-tRNA biosynthesis - Corynebacterium lehmanniae WGS1525
KEGG pathway cleh00970
Class: Genetic Information Processing > Translation
